Pathway: Aminoacyl-tRNA biosynthesis - Tritonibacter mobilis
KEGG pathway rmb00970
Organism: Tritonibacter mobilis (Prokaryotes > Bacteria > Alphaproteobacteria > Tritonibacter)
The steps and any description are KEGG's general ones. This genome's genes are matched to them by orthology.
Class: Genetic Information Processing > Translation

Reactions
- L-Asparaginyl-tRNA(Asn) => L-Aspartyl-tRNA(Asn). L-Asparaginyl-tRNA(Asn) + L-Glutamate + Orthophosphate + ADP <=> L-Aspartyl-tRNA(Asn) + L-Glutamine + ATP + H2O (R04212, EC 6.3.5.6). Catalysed by aspartyl-tRNA(Asn)/glutamyl-tRNA(Gln) amidotransferase subunit A: K529_000345; aspartyl-tRNA(Asn)/glutamyl-tRNA(Gln) amidotransferase subunit B: gatB (K529_009830).
- Glutaminyl-tRNA => L-Glutamyl-tRNA(Gln). Glutaminyl-tRNA + L-Glutamate + Orthophosphate + ADP <=> L-Glutamyl-tRNA(Gln) + L-Glutamine + ATP + H2O (R03905, EC 6.3.5.7). Catalysed by aspartyl-tRNA(Asn)/glutamyl-tRNA(Gln) amidotransferase subunit A: K529_000345; aspartyl-tRNA(Asn)/glutamyl-tRNA(Gln) amidotransferase subunit B: gatB.
- L-Glutamate => L-Glutamyl-tRNA(Glu). tRNA(Glu) + L-Glutamate + ATP <=> L-Glutamyl-tRNA(Glu) + Diphosphate + AMP (R05578, EC 6.1.1.17). Catalysed by glutamyl-tRNA synthetase: K529_002470, K529_007715.

Other genes on the map
- K529_000750: tRNA-Ala [K14218]
- K529_016780: tRNA-Ala [K14218]
- K529_017745: tRNA-Ala [K14218]
- K529_018490: tRNA-Ala [K14218]
- K529_019800: tRNA-Ala [K14218]
- K529_001325: tRNA-Arg [K14219]
- K529_007290: tRNA-Arg [K14219]
- K529_013070: tRNA-Arg [K14219]
- K529_019220: tRNA-Arg [K14219]
- K529_020060: tRNA-Arg [K14219]
- K529_006155: tRNA-Asn [K14220]
- K529_008470: tRNA-Asn [K14220]
- K529_009130: tRNA-Asp [K14221]
- K529_009135: tRNA-Asp [K14221]
- K529_009140: tRNA-Asp [K14221]
- K529_005415: tRNA-Cys [K14222]
- K529_010860: tRNA-Gln [K14223]
- K529_003040: tRNA-Glu [K14224]
- K529_003045: tRNA-Glu [K14224]
- K529_003705: tRNA-Gly [K14225]
- K529_003710: tRNA-Gly [K14225]
- K529_003715: tRNA-Gly [K14225]
- K529_004995: tRNA-Gly [K14225]
- K529_006930: tRNA-Gly [K14225]
- K529_003300: tRNA-His [K14226]
- K529_000755: tRNA-Ile [K14227]
- K529_016775: tRNA-Ile [K14227]
- K529_017740: tRNA-Ile [K14227]
- K529_019805: tRNA-Ile [K14227]
- K529_006935: tRNA-Leu [K14228]
- K529_007530: tRNA-Leu [K14228]
- K529_013800: tRNA-Leu [K14228]
- K529_013805: tRNA-Leu [K14228]
- K529_016135: tRNA-Leu [K14228]
- K529_020995: tRNA-Leu [K14228]
- K529_013880: tRNA-Lys [K14229]
- K529_000770: tRNA-Met [K14230]
- K529_001945: tRNA-Met [K14230]
- K529_006170: tRNA-Met [K14230]
- K529_016760: tRNA-Met [K14230]
- K529_017725: tRNA-Met [K14230]
- K529_019820: tRNA-Met [K14230]
- K529_017365: tRNA-Phe [K14231]
- K529_007625: tRNA-Pro [K14232]
- K529_008840: tRNA-Pro [K14232]
- K529_016190: tRNA-Pro [K14232]
- K529_006395: tRNA-Ser [K14233]
- K529_007380: tRNA-Ser [K14233]
- K529_011600: tRNA-Ser [K14233]
- K529_019560: tRNA-Ser [K14233]
- K529_014100: tRNA-Thr [K14234]
- K529_017295: tRNA-Thr [K14234]
- K529_000840: tRNA-Trp [K14235]
- K529_000700: tRNA-Val [K14237]
- K529_009180: tRNA-Val [K14237]
- K529_009440: tRNA-Val [K14237]
- gatA (K529_004510): aspartyl/glutamyl-tRNA amidotransferase subunit
- K529_004505: asparaginyl/glutamyl-tRNA amidotransferase subunit
